Organism: Chauna torquata. Proteins placed by automatic annotation (unreviewed entries).

Member: 3-hydroxyacyl-[acyl-carrier-protein] dehydratase (EC 4.2.1.59); 3-oxoacyl-[acyl-carrier-protein] reductase (EC 1.1.1.100); beta-ketoacyl-[acyl-carrier-protein] synthase I (EC 2.3.1.41); [acyl-carrier-protein] S-malonyltransferase (EC 2.3.1.39); enoyl-[acyl-carrier-protein] reductase (NADPH, Re-specific) (EC 1.3.1.39); enoyl-[acyl-carrier-protein] reductase (EC 1.3.1.104); [acyl-carrier-protein] S-acetyltransferase (EC 2.3.1.38); oleoyl-[acyl-carrier-protein] hydrolase (EC 3.1.2.14). Genes: Fasn (CHATOR_R09329, A0A7L0KFE2)
  a (3R)-hydroxyacyl-[ACP] = a (2E)-enoyl-[ACP] + H2O [RHEA:13097]
  (3R)-hydroxydecanoyl-[ACP] = (2E)-decenoyl-[ACP] + H2O [RHEA:41860]
  a (3R)-hydroxyacyl-[ACP] + NADP(+) = a 3-oxoacyl-[ACP] + NADPH + H(+) [RHEA:17397]
  a fatty acyl-[ACP] + malonyl-[ACP] + H(+) = a 3-oxoacyl-[ACP] + holo-[ACP] + CO2 [RHEA:22836]
  holo-[ACP] + malonyl-CoA = malonyl-[ACP] + CoA [RHEA:41792]
  dodecanoyl-[ACP] + malonyl-[ACP] + H(+) = 3-oxotetradecanoyl-[ACP] + holo-[ACP] + CO2 [RHEA:41884]
  octanoyl-[ACP] + malonyl-[ACP] + H(+) = 3-oxodecanoyl-[ACP] + holo-[ACP] + CO2 [RHEA:41852]
  hexanoyl-[ACP] + malonyl-[ACP] + H(+) = 3-oxooctanoyl-[ACP] + holo-[ACP] + CO2 [RHEA:41836]
  decanoyl-[ACP] + malonyl-[ACP] + H(+) = 3-oxododecanoyl-[ACP] + holo-[ACP] + CO2 [RHEA:41868]
  tetradecanoyl-[ACP] + malonyl-[ACP] + H(+) = 3-oxohexadecanoyl-[ACP] + holo-[ACP] + CO2 [RHEA:41900]
  butanoyl-[ACP] + malonyl-[ACP] + H(+) = 3-oxohexanoyl-[ACP] + holo-[ACP] + CO2 [RHEA:41820]
  a 2,3-saturated acyl-[ACP] + NADP(+) = a (2E)-enoyl-[ACP] + NADPH + H(+) [RHEA:22564]
  (3R)-hydroxyhexadecanoyl-[ACP] = (2E)-hexadecenoyl-[ACP] + H2O [RHEA:41908]
  (2E)-butenoyl-[ACP] + NADPH + H(+) = butanoyl-[ACP] + NADP(+) [RHEA:41812]
  (3R)-hydroxydodecanoyl-[ACP] = (2E)-dodecenoyl-[ACP] + H2O [RHEA:41876]
  (3R)-hydroxytetradecanoyl-[ACP] = (2E)-tetradecenoyl-[ACP] + H2O [RHEA:41892]
  3-oxohexadecanoyl-[ACP] + NADPH + H(+) = (3R)-hydroxyhexadecanoyl-[ACP] + NADP(+) [RHEA:41904]
  (3R)-hydroxyoctanoyl-[ACP] = (2E)-octenoyl-[ACP] + H2O [RHEA:41844]
  3-oxobutanoyl-[ACP] + NADPH + H(+) = (3R)-hydroxybutanoyl-[ACP] + NADP(+) [RHEA:41804]
  3-oxooctanoyl-[ACP] + NADPH + H(+) = (3R)-hydroxyoctanoyl-[ACP] + NADP(+) [RHEA:41840]
  3-oxohexanoyl-[ACP] + NADPH + H(+) = (3R)-hydroxyhexanoyl-[ACP] + NADP(+) [RHEA:41824]
  hexadecanoyl-[ACP] + malonyl-[ACP] + H(+) = 3-oxooctadecanoyl-[ACP] + holo-[ACP] + CO2 [RHEA:41916]
  (3R)-hydroxybutanoyl-[ACP] = (2E)-butenoyl-[ACP] + H2O [RHEA:41808]
  (3R)-hydroxyhexanoyl-[ACP] = (2E)-hexenoyl-[ACP] + H2O [RHEA:41828]
  3-oxodecanoyl-[ACP] + NADPH + H(+) = (3R)-hydroxydecanoyl-[ACP] + NADP(+) [RHEA:41856]
  acetyl-[ACP] + malonyl-[ACP] + H(+) = 3-oxobutanoyl-[ACP] + holo-[ACP] + CO2 [RHEA:41800]
  3-oxotetradecanoyl-[ACP] + NADPH + H(+) = (3R)-hydroxytetradecanoyl-[ACP] + NADP(+) [RHEA:41888]
  holo-[ACP] + acetyl-CoA = acetyl-[ACP] + CoA [RHEA:41788]
  (2E)-tetradecenoyl-[ACP] + NADPH + H(+) = tetradecanoyl-[ACP] + NADP(+) [RHEA:41896]
  3-oxododecanoyl-[ACP] + NADPH + H(+) = (3R)-hydroxydodecanoyl-[ACP] + NADP(+) [RHEA:41872]
  (2E)-decenoyl-[ACP] + NADPH + H(+) = decanoyl-[ACP] + NADP(+) [RHEA:41864]
  (2E)-dodecenoyl-[ACP] + NADPH + H(+) = dodecanoyl-[ACP] + NADP(+) [RHEA:41880]
  (2E)-octadecenoyl-[ACP] + NADPH + H(+) = octadecanoyl-[ACP] + NADP(+) [RHEA:41928]
  (2E)-octenoyl-[ACP] + NADPH + H(+) = octanoyl-[ACP] + NADP(+) [RHEA:41848]
  (3R)-hydroxyoctadecanoyl-[ACP] = (2E)-octadecenoyl-[ACP] + H2O [RHEA:41924]
  (2E)-hexenoyl-[ACP] + NADPH + H(+) = hexanoyl-[ACP] + NADP(+) [RHEA:41832]
  (2E)-hexadecenoyl-[ACP] + NADPH + H(+) = hexadecanoyl-[ACP] + NADP(+) [RHEA:41912]
  hexadecanoyl-[ACP] + H2O = hexadecanoate + holo-[ACP] + H(+) [RHEA:41932]
  3-oxooctadecanoyl-[ACP] + NADPH + H(+) = (3R)-hydroxyoctadecanoyl-[ACP] + NADP(+) [RHEA:41920]
  tetradecanoyl-[ACP] + H2O = tetradecanoate + holo-[ACP] + H(+) [RHEA:30123]
Member: [acyl-carrier-protein] S-malonyltransferase (EC 2.3.1.39). Genes: Easb (CHATOR_R09190, A0A7L0JMX2), Mcat (CHATOR_R03004, A0A7L0K426)
  holo-[ACP] + malonyl-CoA = malonyl-[ACP] + CoA [RHEA:41792]
Member: very-long-chain (3R)-3-hydroxyacyl-CoA dehydratase (EC 4.2.1.134). Genes: Hacd4 (CHATOR_R12430, A0A7L0JJS7), Hacd1 (CHATOR_R13481, A0A7L0JPB3), Hacd3 (CHATOR_R00222, A0A7L0K4M6), Hacd2 (CHATOR_R00109, A0A7L0K978)
  a very-long-chain (3R)-3-hydroxyacyl-CoA = a very-long-chain (2E)-enoyl-CoA + H2O [RHEA:45812]
  (3R)-hydroxyhexadecanoyl-CoA = (2E)-hexadecenoyl-CoA + H2O [RHEA:39159]

Pathway: fatty acid biosynthesis (lipid metabolism) in Chauna torquata.
